A KEGG organism pathway
Organism: Psychrobacter raelei (Prokaryotes > Bacteria > other Gammaproteobacteria > Psychrobacter)
Genes are placed on KEGG's reference pathway by orthology. The organism may not use every step.
Only part of this genome's gene assignments is listed here.

Reaction sequence 1 (genes listed for only part of it)
1. Acetyl-CoA => Pyruvate. Reaction R01196 or R10866.
2. Pyruvate => Phosphoenolpyruvate. ATP + Pyruvate + H2O <=> AMP + Phosphoenolpyruvate + Orthophosphate (R00199, EC 2.7.9.2). Catalysed by pyruvate, water dikinase: ppsA (MN210_06415).
3. Phosphoenolpyruvate => Oxaloacetate. Orthophosphate + Oxaloacetate <=> H2O + Phosphoenolpyruvate + CO2 (R00345, EC 4.1.1.31). Catalysed by phosphoenolpyruvate carboxylase: ppc (MN210_17830).
4. Oxaloacetate => (S)-Malate. (S)-Malate + NAD+ <=> Oxaloacetate + NADH + H+ (R00342, EC 1.1.1.37). Catalysed by malate dehydrogenase: MN210_12915.
5. (S)-Malate <=> Fumarate. (S)-Malate <=> Fumarate + H2O (R01082, EC 4.2.1.2). Catalysed by fumarate hydratase, class II: fumC (MN210_13650).
6. Fumarate <=> Succinate. Quinone + Succinate <=> Hydroquinone + Fumarate (R02164, EC 1.3.5.1). Catalysed by succinate dehydrogenase flavoprotein subunit: sdhA (MN210_01790); succinate dehydrogenase iron-sulfur subunit: MN210_01795; succinate dehydrogenase cytochrome b subunit: sdhC (MN210_01780); succinate dehydrogenase membrane anchor subunit: sdhD (MN210_01785).
7. Succinate => Succinyl-CoA. ATP + Succinate + CoA <=> ADP + Orthophosphate + Succinyl-CoA (R00405, EC 6.2.1.5). Catalysed by succinyl-CoA synthetase alpha subunit: sucD (MN210_01820); succinyl-CoA synthetase beta subunit: sucC (MN210_01815).
8. Succinyl-CoA => 2-Oxoglutarate. Reaction R01197.
9. 2-Oxoglutarate => Isocitrate. Reaction R00267.
10. Isocitrate => cis-Aconitate. Isocitrate <=> cis-Aconitate + H2O (R01900, EC 4.2.1.3). Catalysed by aconitate hydratase 2 / 2-methylisocitrate dehydratase: acnB (MN210_06115); aconitate hydratase A / 2-methylisocitrate dehydratase: acnA (MN210_00440).
11. cis-Aconitate => Citrate. Citrate <=> cis-Aconitate + H2O (R01325, EC 4.2.1.3). Catalysed by aconitate hydratase 2 / 2-methylisocitrate dehydratase: acnB; aconitate hydratase A / 2-methylisocitrate dehydratase: acnA.
12. Citrate => (3S)-Citryl-CoA. Reaction R01322.
13. (3S)-Citryl-CoA => Oxaloacetate + Acetyl-CoA. Reaction R00354.

Further reactions
- Acetyl-CoA => Malonyl-CoA. ATP + Acetyl-CoA + HCO3- <=> ADP + Orthophosphate + Malonyl-CoA (R00742, EC 6.4.1.2). Catalysed by acetyl-CoA carboxylase, biotin carboxylase subunit: accC (MN210_11290), accC (MN210_15235); acetyl-CoA carboxylase carboxyl transferase subunit beta: accD (MN210_05225); acetyl-CoA carboxylase biotin carboxyl carrier protein: accB (MN210_11285).
- Acetoacetyl-CoA => Acetyl-CoA. 2 Acetyl-CoA <=> CoA + Acetoacetyl-CoA (R00238, EC 2.3.1.9). Catalysed by acetyl-CoA C-acetyltransferase: MN210_07800, MN210_09090, MN210_13900.
- 10-Formyltetrahydrofolate => 5,10-Methenyltetrahydrofolate. 5,10-Methenyltetrahydrofolate + H2O <=> 10-Formyltetrahydrofolate + H+ (R01655, EC 3.5.4.9). Catalysed by methylenetetrahydrofolate dehydrogenase (NADP+) / methenyltetrahydrofolate cyclohydrolase: folD (MN210_12285).
- 5,10-Methenyltetrahydrofolate => 5,10-Methylenetetrahydrofolate. 5,10-Methylenetetrahydrofolate + NADP+ <=> 5,10-Methenyltetrahydrofolate + NADPH (R01220, EC 1.5.1.5). Catalysed by methylenetetrahydrofolate dehydrogenase (NADP+) / methenyltetrahydrofolate cyclohydrolase: folD.
- Acetyl-CoA <=> Acetyl phosphate. Acetyl-CoA + Orthophosphate <=> CoA + Acetyl phosphate (R00230, EC 2.3.1.8). Catalysed by phosphate acetyltransferase: pta (MN210_02300).

This pathway is Carbon fixation pathways in prokaryotes - Psychrobacter raelei.
KEGG pathway prae00720
Class: Metabolism > Energy metabolism

Carbon fixation is an important pathway for autotrophs living in various environments. Plants and cyanobacteria fix CO2 as organic compounds using solar energy mainly by the reductive pentose phosphate cycle (also called Calvin cycle, Calvin-Benson cycle, or Calvin-Benson-Bassham cycle). There are, at least, five additional carbon fixation pathways known to exist in autotrophic bacteria and archaea, which differ in reducing compounds, energy source, and oxygen sensitivity of enzymes. (i) The reductive citric acid cycle (Arnon-Buchanan cycle) is found in microaerophiles and anaerobes, such as green sulfur bacteria. In one complete turn of this cycle, four molecules of CO2 are fixed by the enzymes that are sensitive to oxygen, resulting in the production of one molecule of oxaloacetate, which is itself an intermediate of the cycle. (ii) The reductive acetyl-CoA pathway (Wood-Ljungdahl pathway) is found in strictly anaerobic bacteria and archaea (Proteobacteria, Planctomycetes, Spirochaetes, and Euryarchaeota), some of which are methane-forming. A bifunctional enzyme, carbon monoxide dehydrogenase/acetyl-CoA synthase, catalyzes the reactions from CO2 to CO and from CO2 to a methyl group, and then to generate acetyl-CoA. (iii) The 3-hydroxypropionate bicycle is found in some green non-sulphur bacteria of the family Chloroflexaceae. In one complete turn of this bicycle, three molecules of bicarbonate are converted into one molecule of pyruvate. In addition, this bicycle provides the secondary benefit of useful intermediates for biosynthesis: acetyl-CoA, glyoxylate, and succinyl-CoA. (iv) The hydroxypropionate-hydroxybutyrate cycle is found in aerobic Crenarchaeota, Acidianus, Metallosphaera, and Sulfolobales. Some of the intermediates and the carboxylation reactions are the same as in the 3-hydroxypropionate bicycle. One complete turn of this cycle generates two molecules of acetyl-CoA, one of which is reutilized in the the cycle and the other is removed for cell material biosynthesis. (v) The dicarboxylate-hydroxybutyrate cycle was named after its intermediates: succinate (a kind of dicarboxylate) and hydroxybutyrate. This cycle has been found only in Ignicoccus hospitals, a strictly anaerobic hyperthermophilic archaea. Recent genome study suggests that this cycle may exist in Desulfurococcales (to which Ignicoccus belongs) and Thermoproteales (a taxon close to the origin of archaea). The first half of the cycle, from acetyl-CoA to succinate-CoA, corresponds to the reductive citric acid cycle and the latter half of the cycle, from succinate-CoA to two molecules of acetyl-CoA, corresponds to the hydroxypropionate-hydroxybutyrate cycle.

Modules complete in this genome
- Phosphate acetyltransferase-acetate kinase pathway, acetyl-CoA => acetate (M00579)
